Chorismate biosynthesis in Brevundimonas viscosa

Class: Metabolic intermediate biosynthesis. Proteins placed by automatic annotation (unreviewed entries).

Sub-pathway: chorismate from D-erythrose 4-phosphate and phosphoenolpyruvate
Step 2 of 7: 3-dehydroquinate synthase (EC 4.2.3.4). Genes: aroB (SAMN05192570_1235, A0A1I6PST9)
  7-phospho-2-dehydro-3-deoxy-D-arabino-heptonate = 3-dehydroquinate + phosphate [RHEA:21968]
Step 3 of 7: 3-dehydroquinate dehydratase (EC 4.2.1.10). Genes: aroQ (SAMN05192570_1356, A0A1I6PWQ3)
  3-dehydroquinate = 3-dehydroshikimate + H2O [RHEA:21096]
Step 4 of 7: shikimate dehydrogenase (NADP(+)) (EC 1.1.1.25). Genes: aroE (SAMN05192570_0748, A0A1I6P1R7)
  shikimate + NADP(+) = 3-dehydroshikimate + NADPH + H(+) [RHEA:17737]
Step 5 of 7: shikimate kinase (EC 2.7.1.71). Genes: aroK (SAMN05192570_1234, A0A1I6PSB0)
  shikimate + ATP = 3-phosphoshikimate + ADP + H(+) [RHEA:13121]
Step 6 of 7: 3-phosphoshikimate 1-carboxyvinyltransferase (EC 2.5.1.19). Genes: aroA (SAMN05192570_2992, A0A1I6T689)
  3-phosphoshikimate + phosphoenolpyruvate = 5-O-(1-carboxyvinyl)-3-phosphoshikimate + phosphate [RHEA:21256]
Step 7 of 7: chorismate synthase (EC 4.2.3.5). Genes: aroC (SAMN05192570_2791, A0A1I6SYF7)
  5-O-(1-carboxyvinyl)-3-phosphoshikimate = chorismate + phosphate [RHEA:21020]
